chlorophyll a degradation II

Organism: Eutrema salsugineum
Source: EsalsugineumCyc enzyme list, placed on PMN pathways by enzyme name (computationally predicted pathway/genome database)

Reaction steps:
1. chlorophyll a + 3 H+ => pheophytin a + Mg2+ (EC 4.99.1.10; RXN-8378)
   enzyme: magnesium dechelatase, encoded by THHALV10025991M.G, THHALV10029210M.G, THHALV10011724M.G
2. pheophytin a + H2O => pheophorbide a + phytol + 2 H+ (EC 3.1.1.14; RXN-8357)
   enzyme: Chlorophyllase, encoded by THHALV10008201M.G, THHALV10003248M.G
   enzyme: pheophytinase a, encoded by THHALV10027805M.G, THHALV10013775M.G, THHALV10013390M.G, THHALV10024578M.G, THHALV10025472M.G
3. pheophorbide a + dioxygen + 2 reduced ferredoxin [iron-sulfur] cluster + 2 H+ => epoxypheophorbide a + H2O + 2 oxidized ferredoxin [iron-sulfur] cluster (RXN-17252)
   enzyme: pheophorbide a oxygenase, encoded by THHALV10002475M.G, THHALV10000113M.G, THHALV10024869M.G
4. epoxypheophorbide a + H2O => red chlorophyll catabolite (RXN-17253; spontaneous)
5. red chlorophyll catabolite + 2 reduced ferredoxin [iron-sulfur] cluster + 2 H+ => primary fluorescent chlorophyll catabolite + 2 oxidized ferredoxin [iron-sulfur] cluster (EC 1.3.7.12; RXN-7741)
   enzyme: red chlorophyll catabolite reductase, encoded by THHALV10027845M.G, THHALV10027846M.G, THHALV10025731M.G

Genes (16): THHALV10025991M.G, THHALV10029210M.G, THHALV10011724M.G, THHALV10008201M.G, THHALV10003248M.G, THHALV10027805M.G, THHALV10013775M.G, THHALV10013390M.G, THHALV10024578M.G, THHALV10025472M.G, THHALV10002475M.G, THHALV10000113M.G, THHALV10024869M.G, THHALV10027845M.G, THHALV10027846M.G, THHALV10025731M.G

Identifier: PWY-6927
Pathway class: Chlorophyll a Degradation
Linked pathways: chlorophyll a -> chlorophyll cycle
Evidence in the reference record: computational

Summary (from the reference record of this pathway):
General Background Chlorophyll degradation, corresponding to the loss of green color, is an integral part of leaf senescence and fruit ripening [PMID 16113212, 15012204, 10767575, 12675736]. Chlorophyll degradation may follow one of two routes, likely depending on the physiogical context in which it occurs. This pathway, chlorophyll a degradation II, begins in the chloroplast and may be the primary route for chlorophyll degradation in senescing leaves in Arabidopsis thaliana col and other species, such as broccoli (Brassica oleracea) [PMID 19304936, 20727617]. Meanwhile, the chlorophyll a degradation I pathway may be cytosolic and may operate during fruit senescence and in response to pathogens and wounding [PMID 15598807, 18633118]. Both of these pathways appear to lead to the production of a colourless, blue-fluorescing intermediate (primary fluorescent chlorophyll catabolite or pFCC) via the formation of a red chlorophyll catabolite (RCC). Following export of pFCC from the chloroplast, the final steps of chlorophyll catabolism are species-specific and involve a diversity of modifications of pFCC before the catabolites are finally stored in the vacuole in the form of a nonfluorescent chlorophyll catabolite, or NCCs [PMID 15012204, 16448336]. NCCs share a common tetrapyrrolic skeleton with an oxygenolytically opened porphyrin macrocycle, with peripheral, species-specific modification at several side chains within different NCCs. The final conversion of modified FCCs to NCCs is a non-enzymatic reaction catalyzed by the acidic vacuolar pH. About This Pathway In this route of chlorophyll degradation, the magnesium is removed from chlorophyll a prior to the dephytylation step. The first enzyme in this pathway has not been discovered to date, but the pheophyinase (PPH) enzyme catalyzing the second reaction in Arabidopsis thaliana col has been identified and characterized [PMID 19304936]. Evidence for this alternative route was collected after it was observed that the two chlorophyllases that catalyze the first step of the chlorophyll a degradation I variant pathway are not required for chlorophyll breakdown during leaf senescence in Arabidopsis thaliana col [PMID 17996203]. It was also noted that PPH transcript levels are upregulated in senescing Arabidopsis leaves [PMID 19304936]. The next two steps, which are shared by both variant pathways, are decisive in the loss of green colour. The ring-opening of, and production of the first identifiable colourless product pFCC from pheophorbide a requires two proteins from gerontoplasts membranes and stroma. Opening of the ring through oxygenolysis of pheophorbide a is catalyzed by the membrane-localized, nonheme iron-containing monooxygenase, pheophorbide a oxygenase (PaO) which yields red bilin RCC. This compound is channeled to RCCR which further reduces it to form pFCC. Both enzymes use reduced ferredoxin as immediate electron donor [PMID 15012204].
